MapMan bin: Photosynthesis > photorespiration > glycine decarboxylase complex
Species: Prasinoderma coloniale
Database: MapMan bin assignment (PLAZA 5.0)
Identifier: 1.3.4
Parent bin: Photosynthesis > photorespiration
Child terms with annotated genes: Photosynthesis > photorespiration > glycine decarboxylase complex > glycine dehydrogenase component P-protein (1); Photosynthesis > photorespiration > glycine decarboxylase complex > aminomethyltransferase component T-protein (1); Photosynthesis > photorespiration > glycine decarboxylase complex > dihydrolipoyl dehydrogenase component L-protein (1); Photosynthesis > photorespiration > glycine decarboxylase complex > lipoamide-containing component H-protein (1)

Photosynthesis > photorespiration > glycine decarboxylase complex > glycine dehydrogenase component P-protein (1):
PRCOL_00000289

Photosynthesis > photorespiration > glycine decarboxylase complex > aminomethyltransferase component T-protein (1):
PRCOL_00007041

Photosynthesis > photorespiration > glycine decarboxylase complex > dihydrolipoyl dehydrogenase component L-protein (1):
PRCOL_00006115

Photosynthesis > photorespiration > glycine decarboxylase complex > lipoamide-containing component H-protein (1):
PRCOL_00006134
